# Solute transport > carrier-mediated transport > APC superfamily > NCS-2 family > solute transporter (NAT)

Organism: Oryza sativa ssp. japonica
Source: MapMan bin assignment (PLAZA 5.0)

Genes assigned to this bin (11):
LOC4345399, LOC4325616, LOC4324758, LOC4334620, LOC4346932, LOC4330689, LOC4345589, LOC4346706, LOC4333795, LOC4352654, LOC4343268

Identifier: 24.2.3.3.2
Parent bin: Solute transport > carrier-mediated transport > APC superfamily > NCS-2 family
